Chromatin organisation > DNA methylation > RNA-independent DNA methylation > DNA chromomethylase (CMT)
Arabidopsis thaliana, MapMan bin assignment (MapMan store resource 532)

Identifier: 12.5.2.4
Parent bin: Chromatin organisation > DNA methylation > RNA-independent DNA methylation

Genes assigned to this bin (3):
- CMT1 (chromomethylase 1)
- CMT2 (chromomethylase 2)
- CMT3 (chromomethylase 3)
